Dimethylallyl diphosphate biosynthesis in Nitrosovibrio tenuis

Class: Isoprenoid biosynthesis. Proteins placed by automatic annotation (unreviewed entries).

Sub-pathway: dimethylallyl diphosphate from (2E)-4-hydroxy-3-methylbutenyl diphosphate
Step 1 of 1: 4-hydroxy-3-methylbut-2-enyl diphosphate reductase (EC 1.17.7.4). Genes: ispH (SAMN05216387_10829, A0A1H7P216)
  isopentenyl diphosphate + 2 oxidized [2Fe-2S]-[ferredoxin] + H2O = (2E)-4-hydroxy-3-methylbut-2-enyl diphosphate + 2 reduced [2Fe-2S]-[ferredoxin] + 2 H(+) [RHEA:24488]
  dimethylallyl diphosphate + 2 oxidized [2Fe-2S]-[ferredoxin] + H2O = (2E)-4-hydroxy-3-methylbut-2-enyl diphosphate + 2 reduced [2Fe-2S]-[ferredoxin] + 2 H(+) [RHEA:24825]
